RNA processing > organelle machinery > RNA modification > C-to-U RNA editing > PPR-type RNA editing factor activities > RNA editing factor (DEK36)
Acer truncatum, MapMan bin assignment (PLAZA 5.0)

Identifier: 16.11.3.3.4.36
Parent bin: RNA processing > organelle machinery > RNA modification > C-to-U RNA editing > PPR-type RNA editing factor activities

Genes assigned to this bin (1):
- Atru.chr11.1188
